# RNA biosynthesis (part 1 of 2)

Organism: Cucumis sativus L.
Source: MapMan bin assignment (PLAZA 5.0)

RNA biosynthesis > DNA-dependent RNA polymerase (Pol) complexes (32):
CsaV3_5G031450, CsaV3_2G010370, CsaV3_3G046320, CsaV3_7G035430, CsaV3_6G048110, CsaV3_2G013070, CsaV3_3G032080, CsaV3_4G004830, CsaV3_5G024490, CsaV3_3G016860, CsaV3_1G012790, CsaV3_6G035750, CsaV3_4G036560, CsaV3_4G002660, CsaV3_UNG188480, CsaV3_6G050130, CsaV3_6G002410, CsaV3_1G046360, CsaV3_3G039160, CsaV3_1G007550, CsaV3_5G020160, CsaV3_6G015700, CsaV3_3G040420, CsaV3_3G000490, CsaV3_5G039120,
CsaV3_7G027130, CsaV3_3G003630, CsaV3_3G012620, CsaV3_1G013120, CsaV3_2G032780, CsaV3_7G030940, CsaV3_1G035860

RNA biosynthesis > RNA polymerase I-dependent transcription (7):
- CsaV3_2G009530
- CsaV3_2G014240
- CsaV3_3G008890
- CsaV3_3G009340
- CsaV3_4G033440
- CsaV3_6G046160
- CsaV3_7G034640

RNA biosynthesis > RNA polymerase II-dependent transcription (141):
- CsaV3_5G040100
- CsaV3_4G000450
- CsaV3_4G000480
- CsaV3_3G003450
- CsaV3_4G017750
- CsaV3_6G036860
- CsaV3_5G040120
- CsaV3_1G000820
- CsaV3_6G012570
- CsaV3_2G009350
- CsaV3_7G027100
- CsaV3_7G033630
- CsaV3_3G030270
- CsaV3_1G012140
- CsaV3_3G012560
- CsaV3_4G036640
- CsaV3_7G010010
- CsaV3_6G042870
- CsaV3_6G039100
- CsaV3_3G048800
- CsaV3_1G000500
- CsaV3_6G052930
- CsaV3_5G028240
- CsaV3_6G047090
- CsaV3_4G031270
- CsaV3_6G031000
- CsaV3_6G047010
- CsaV3_6G038670
- CsaV3_3G028740
- CsaV3_7G034500
- CsaV3_3G042890
- CsaV3_3G035930
- CsaV3_6G032530
- CsaV3_2G009980
- CsaV3_2G001190
- CsaV3_1G040710
- CsaV3_2G002770
- CsaV3_4G028940
- CsaV3_4G027560
- CsaV3_1G041520
- CsaV3_7G029840
- CsaV3_1G005900
- CsaV3_3G006700
- CsaV3_7G003000
- CsaV3_2G014570
- CsaV3_7G006140
- CsaV3_4G005020
- CsaV3_3G004570
- CsaV3_5G006400
- CsaV3_2G031400
- CsaV3_4G035080
- CsaV3_5G026400
- CsaV3_4G017320
- CsaV3_4G026160
- CsaV3_6G018520
- CsaV3_1G029920
- CsaV3_5G025800
- CsaV3_7G021180
- CsaV3_3G020280
- CsaV3_5G025720
- CsaV3_3G021060
- CsaV3_6G004200
- CsaV3_3G047090
- CsaV3_7G027190
- CsaV3_3G015890
- CsaV3_6G050060
- CsaV3_2G007140
- CsaV3_7G035280
- CsaV3_1G014270
- CsaV3_2G003240
- CsaV3_4G017560
- CsaV3_6G032220
- CsaV3_3G008910
- CsaV3_6G051420
- CsaV3_1G003510
- CsaV3_3G020290
- CsaV3_3G041120
- CsaV3_1G004160
- CsaV3_1G006480
- CsaV3_4G002430
- CsaV3_4G004400
- CsaV3_5G034050
- CsaV3_6G044840
- CsaV3_3G049350
- CsaV3_5G002620
- CsaV3_6G002370
- CsaV3_7G005510
- CsaV3_4G006050
- CsaV3_2G033350
- CsaV3_3G037930
- CsaV3_3G013130
- CsaV3_2G003190
- CsaV3_5G005370
- CsaV3_1G046300
- CsaV3_3G022220
- CsaV3_6G013630
- CsaV3_2G004140
- CsaV3_2G033370
- CsaV3_6G040610
- CsaV3_1G046480
- CsaV3_1G040850
- CsaV3_1G015550
- CsaV3_1G029180
- CsaV3_1G046690
- CsaV3_1G014760
- CsaV3_1G003600
- CsaV3_4G024350
- CsaV3_4G031690
- CsaV3_3G030520
- CsaV3_3G042560
- CsaV3_2G025450
- CsaV3_3G003270
- CsaV3_6G039860
- CsaV3_1G036430
- CsaV3_1G040680
- CsaV3_1G041680
- CsaV3_2G029190
- CsaV3_6G016600
- CsaV3_3G046670
- CsaV3_6G037540
- CsaV3_3G042080
- CsaV3_6G033610
- CsaV3_4G036430
- CsaV3_7G034240
- CsaV3_7G034430
- CsaV3_3G021080
- CsaV3_3G000870
- CsaV3_5G038530
- CsaV3_7G026510
- CsaV3_2G028360
- CsaV3_3G039870
- CsaV3_3G023410
- CsaV3_2G009910
- CsaV3_7G028200
- CsaV3_5G034620
- CsaV3_5G029530
- CsaV3_6G049980
- CsaV3_2G019680
- CsaV3_5G026740
- CsaV3_3G043850
- CsaV3_3G040050

RNA biosynthesis > RNA polymerase III-dependent transcription (16):
CsaV3_3G043790 CsaV3_3G003760 CsaV3_3G015990 CsaV3_1G041520 CsaV3_7G035230 CsaV3_4G005180 CsaV3_4G004060 CsaV3_5G034860 CsaV3_2G034140 CsaV3_5G020720 CsaV3_1G039340 CsaV3_3G017180 CsaV3_5G037130 CsaV3_1G040840 CsaV3_5G036840 CsaV3_5G029920

RNA biosynthesis > transcriptional regulation (1546):
CsaV3_1G000050, CsaV3_1G000060, CsaV3_1G000090, CsaV3_1G000190, CsaV3_1G000260, CsaV3_1G000450, CsaV3_1G000520, CsaV3_1G000730, CsaV3_1G000800, CsaV3_1G000850, CsaV3_1G001180, CsaV3_1G001230, CsaV3_1G001430, CsaV3_1G001460, CsaV3_1G001740, CsaV3_1G001850, CsaV3_1G001910, CsaV3_1G001960, CsaV3_1G001990, CsaV3_1G002180, CsaV3_1G002240, CsaV3_1G002260, CsaV3_1G002280, CsaV3_1G002300, CsaV3_1G002310,
CsaV3_1G002390, CsaV3_1G002470, CsaV3_1G002670, CsaV3_1G002750, CsaV3_1G002990, CsaV3_1G003270, CsaV3_1G003300, CsaV3_1G003320, CsaV3_1G003380, CsaV3_1G003610, CsaV3_1G003670, CsaV3_1G003800, CsaV3_1G003810, CsaV3_1G003840, CsaV3_1G003910, CsaV3_1G003920, CsaV3_1G004240, CsaV3_1G004310, CsaV3_1G004660, CsaV3_1G004720, CsaV3_1G004780, CsaV3_1G004830, CsaV3_1G004880, CsaV3_1G005020, CsaV3_1G005200,
CsaV3_1G005230, CsaV3_1G005290, CsaV3_1G005330, CsaV3_1G005480, CsaV3_1G005490, CsaV3_1G005540, CsaV3_1G005580, CsaV3_1G005640, CsaV3_1G005810, CsaV3_1G005870, CsaV3_1G006020, CsaV3_1G006070, CsaV3_1G006200, CsaV3_1G006210, CsaV3_1G006220, CsaV3_1G006280, CsaV3_1G006310, CsaV3_1G006490, CsaV3_1G006600, CsaV3_1G006650, CsaV3_1G006660, CsaV3_1G007120, CsaV3_1G007260, CsaV3_1G007320, CsaV3_1G007370,
CsaV3_1G007390, CsaV3_1G007410, CsaV3_1G007870, CsaV3_1G007930, CsaV3_1G008110, CsaV3_1G008200, CsaV3_1G008490, CsaV3_1G008750, CsaV3_1G008780, CsaV3_1G009210, CsaV3_1G009440, CsaV3_1G009750, CsaV3_1G009760, CsaV3_1G009880, CsaV3_1G009900, CsaV3_1G010140, CsaV3_1G010190, CsaV3_1G010990, CsaV3_1G011300, CsaV3_1G011460, CsaV3_1G011720, CsaV3_1G011970, CsaV3_1G012350, CsaV3_1G012380, CsaV3_1G012420,
CsaV3_1G012430, CsaV3_1G012440, CsaV3_1G012490, CsaV3_1G012520, CsaV3_1G012610, CsaV3_1G012670, CsaV3_1G012680, CsaV3_1G012940, CsaV3_1G013040, CsaV3_1G013050, CsaV3_1G013100, CsaV3_1G013560, CsaV3_1G013780, CsaV3_1G014080, CsaV3_1G014280, CsaV3_1G014730, CsaV3_1G014770, CsaV3_1G014920, CsaV3_1G015130, CsaV3_1G015160, CsaV3_1G015790, CsaV3_1G017010, CsaV3_1G017300, CsaV3_1G019490, CsaV3_1G019640,
CsaV3_1G021830, CsaV3_1G022920, CsaV3_1G023020, CsaV3_1G024170, CsaV3_1G024220, CsaV3_1G027870, CsaV3_1G027970, CsaV3_1G028690, CsaV3_1G028780, CsaV3_1G028810, CsaV3_1G028960, CsaV3_1G029240, CsaV3_1G029460, CsaV3_1G030340, CsaV3_1G030460, CsaV3_1G030980, CsaV3_1G031040, CsaV3_1G031060, CsaV3_1G031230, CsaV3_1G031310, CsaV3_1G031510, CsaV3_1G031520, CsaV3_1G031650, CsaV3_1G031860, CsaV3_1G031870,
CsaV3_1G031920, CsaV3_1G032000, CsaV3_1G032090, CsaV3_1G032370, CsaV3_1G032530, CsaV3_1G032570, CsaV3_1G032920, CsaV3_1G033010, CsaV3_1G033050, CsaV3_1G033110, CsaV3_1G033270, CsaV3_1G033310, CsaV3_1G033320, CsaV3_1G033350, CsaV3_1G033410, CsaV3_1G033660, CsaV3_1G033700, CsaV3_1G033940, CsaV3_1G034050, CsaV3_1G034070, CsaV3_1G034420, CsaV3_1G034550, CsaV3_1G036090, CsaV3_1G036580, CsaV3_1G036890,
CsaV3_1G037340, CsaV3_1G037610, CsaV3_1G037680, CsaV3_1G037910, CsaV3_1G038060, CsaV3_1G038220, CsaV3_1G038510, CsaV3_1G038890, CsaV3_1G038920, CsaV3_1G039060, CsaV3_1G039160, CsaV3_1G039310, CsaV3_1G039550, CsaV3_1G039580, CsaV3_1G039710, CsaV3_1G039960, CsaV3_1G040260, CsaV3_1G040280, CsaV3_1G040390, CsaV3_1G040480, CsaV3_1G040580, CsaV3_1G040860, CsaV3_1G041270, CsaV3_1G041310, CsaV3_1G041950,
CsaV3_1G042070, CsaV3_1G042150, CsaV3_1G042320, CsaV3_1G042340, CsaV3_1G042580, CsaV3_1G042640, CsaV3_1G042800, CsaV3_1G043040, CsaV3_1G043090, CsaV3_1G043110, CsaV3_1G043360, CsaV3_1G043400, CsaV3_1G043540, CsaV3_1G044320, CsaV3_1G044520, CsaV3_1G044540, CsaV3_1G044580, CsaV3_1G045130, CsaV3_1G045720, CsaV3_1G045830, CsaV3_1G046670, CsaV3_2G001050, CsaV3_2G001180, CsaV3_2G001400, CsaV3_2G001440,
CsaV3_2G001710, CsaV3_2G002020, CsaV3_2G002070, CsaV3_2G002110, CsaV3_2G002160, CsaV3_2G002260, CsaV3_2G002270, CsaV3_2G002550, CsaV3_2G002700, CsaV3_2G002900, CsaV3_2G002960, CsaV3_2G003030, CsaV3_2G003060, CsaV3_2G003090, CsaV3_2G003430, CsaV3_2G003570, CsaV3_2G003600, CsaV3_2G003660, CsaV3_2G003780, CsaV3_2G003830, CsaV3_2G003880, CsaV3_2G004160, CsaV3_2G004350, CsaV3_2G005070, CsaV3_2G006820,
CsaV3_2G007120, CsaV3_2G007180, CsaV3_2G007370, CsaV3_2G007390, CsaV3_2G007880, CsaV3_2G007890, CsaV3_2G008030, CsaV3_2G008220, CsaV3_2G008720, CsaV3_2G008770, CsaV3_2G009030, CsaV3_2G009300, CsaV3_2G010120, CsaV3_2G010190, CsaV3_2G010320, CsaV3_2G010610, CsaV3_2G010620, CsaV3_2G010750, CsaV3_2G011050, CsaV3_2G011540, CsaV3_2G012140, CsaV3_2G012200, CsaV3_2G012330, CsaV3_2G012780, CsaV3_2G012870,
CsaV3_2G012880, CsaV3_2G012970, CsaV3_2G013060, CsaV3_2G013410, CsaV3_2G013550, CsaV3_2G013650, CsaV3_2G013880, CsaV3_2G013920, CsaV3_2G014190, CsaV3_2G014280, CsaV3_2G014710, CsaV3_2G014750, CsaV3_2G014980, CsaV3_2G015080, CsaV3_2G015160, CsaV3_2G015250, CsaV3_2G015700, CsaV3_2G016030, CsaV3_2G016100, CsaV3_2G016380, CsaV3_2G016390, CsaV3_2G016620, CsaV3_2G016750, CsaV3_2G016810, CsaV3_2G016860,
CsaV3_2G017060, CsaV3_2G017480, CsaV3_2G017720, CsaV3_2G017760, CsaV3_2G017810, CsaV3_2G018070, CsaV3_2G018340, CsaV3_2G019430, CsaV3_2G019470, CsaV3_2G019740, CsaV3_2G019820, CsaV3_2G021020, CsaV3_2G021040, CsaV3_2G022180, CsaV3_2G024750, CsaV3_2G024800, CsaV3_2G024950, CsaV3_2G025170, CsaV3_2G025280, CsaV3_2G025510, CsaV3_2G025550, CsaV3_2G025610, CsaV3_2G025630, CsaV3_2G025750, CsaV3_2G025790,
CsaV3_2G025810, CsaV3_2G025830, CsaV3_2G025890, CsaV3_2G025900, CsaV3_2G025930, CsaV3_2G025950, CsaV3_2G026080, CsaV3_2G026190, CsaV3_2G026210, CsaV3_2G026410, CsaV3_2G026500, CsaV3_2G026510, CsaV3_2G026540, CsaV3_2G026600, CsaV3_2G026610, CsaV3_2G026630, CsaV3_2G028000, CsaV3_2G028010, CsaV3_2G028170, CsaV3_2G028270, CsaV3_2G028280, CsaV3_2G028290, CsaV3_2G028510, CsaV3_2G028550, CsaV3_2G028590,
CsaV3_2G028700, CsaV3_2G028770, CsaV3_2G028790, CsaV3_2G028950, CsaV3_2G029010, CsaV3_2G029160, CsaV3_2G029220, CsaV3_2G029230, CsaV3_2G029240, CsaV3_2G029370, CsaV3_2G029390, CsaV3_2G029450, CsaV3_2G029830, CsaV3_2G029940, CsaV3_2G030060, CsaV3_2G030090, CsaV3_2G030170, CsaV3_2G030180, CsaV3_2G030210, CsaV3_2G030300, CsaV3_2G030310, CsaV3_2G030340, CsaV3_2G030500, CsaV3_2G030750, CsaV3_2G030800,
CsaV3_2G030880, CsaV3_2G031060, CsaV3_2G031140, CsaV3_2G031180, CsaV3_2G031660, CsaV3_2G031700, CsaV3_2G031960, CsaV3_2G032130, CsaV3_2G032310, CsaV3_2G032360, CsaV3_2G032370, CsaV3_2G032400, CsaV3_2G032460, CsaV3_2G032470, CsaV3_2G032590, CsaV3_2G032640, CsaV3_2G033120, CsaV3_2G033550, CsaV3_2G033740, CsaV3_2G033930, CsaV3_2G033970, CsaV3_2G034030, CsaV3_2G034410, CsaV3_2G034460, CsaV3_2G034490,
CsaV3_2G034550, CsaV3_2G034590, CsaV3_2G034600, CsaV3_2G035070, CsaV3_2G035250, CsaV3_2G035520, CsaV3_2G035630, CsaV3_2G035970, CsaV3_2G036560, CsaV3_2G036660, CsaV3_3G000100, CsaV3_3G000330, CsaV3_3G000600, CsaV3_3G000850, CsaV3_3G000950, CsaV3_3G001180, CsaV3_3G001310, CsaV3_3G001390, CsaV3_3G001500, CsaV3_3G001590, CsaV3_3G001710, CsaV3_3G001730, CsaV3_3G001800, CsaV3_3G001810, CsaV3_3G001830,
CsaV3_3G002030, CsaV3_3G002340, CsaV3_3G002460, CsaV3_3G002470, CsaV3_3G002540, CsaV3_3G002560, CsaV3_3G002570, CsaV3_3G002660, CsaV3_3G002800, CsaV3_3G003040, CsaV3_3G003050, CsaV3_3G003140, CsaV3_3G003590, CsaV3_3G003710, CsaV3_3G003740, CsaV3_3G003770, CsaV3_3G003780, CsaV3_3G003840, CsaV3_3G003980, CsaV3_3G004080, CsaV3_3G004250, CsaV3_3G004260, CsaV3_3G004270, CsaV3_3G004280, CsaV3_3G004380,
CsaV3_3G004400, CsaV3_3G004410, CsaV3_3G004450, CsaV3_3G004480, CsaV3_3G004830, CsaV3_3G004840, CsaV3_3G005010, CsaV3_3G005540, CsaV3_3G005810, CsaV3_3G006090, CsaV3_3G006120, CsaV3_3G006790, CsaV3_3G006900, CsaV3_3G006960, CsaV3_3G007090, CsaV3_3G007160, CsaV3_3G007180, CsaV3_3G007190, CsaV3_3G007370, CsaV3_3G007380, CsaV3_3G007450, CsaV3_3G007490, CsaV3_3G007560, CsaV3_3G007750, CsaV3_3G007900,
CsaV3_3G007980, CsaV3_3G007990, CsaV3_3G008170, CsaV3_3G008360, CsaV3_3G008400, CsaV3_3G008580, CsaV3_3G008610, CsaV3_3G008670, CsaV3_3G008820, CsaV3_3G009020, CsaV3_3G009070, CsaV3_3G009120, CsaV3_3G009290, CsaV3_3G009400, CsaV3_3G009530, CsaV3_3G009600, CsaV3_3G009630, CsaV3_3G009660, CsaV3_3G010090, CsaV3_3G010680, CsaV3_3G010690, CsaV3_3G010950, CsaV3_3G011010, CsaV3_3G011040, CsaV3_3G011230,
CsaV3_3G011570, CsaV3_3G012100, CsaV3_3G012170, CsaV3_3G012180, CsaV3_3G012190, CsaV3_3G012210, CsaV3_3G012380, CsaV3_3G012400, CsaV3_3G012410, CsaV3_3G012910, CsaV3_3G013010, CsaV3_3G013290, CsaV3_3G013690, CsaV3_3G013860, CsaV3_3G013870, CsaV3_3G014040, CsaV3_3G014110, CsaV3_3G014190, CsaV3_3G014320, CsaV3_3G014330, CsaV3_3G014920, CsaV3_3G014970, CsaV3_3G015000, CsaV3_3G015040, CsaV3_3G015270,
CsaV3_3G015290, CsaV3_3G015330, CsaV3_3G015850, CsaV3_3G015900, CsaV3_3G015960, CsaV3_3G016170, CsaV3_3G016340, CsaV3_3G016560, CsaV3_3G016620, CsaV3_3G016650, CsaV3_3G016680, CsaV3_3G016760, CsaV3_3G016770, CsaV3_3G016780, CsaV3_3G016790, CsaV3_3G016850, CsaV3_3G016920, CsaV3_3G016950, CsaV3_3G017260, CsaV3_3G017490, CsaV3_3G017810, CsaV3_3G017970, CsaV3_3G018010, CsaV3_3G018100, CsaV3_3G018110,
CsaV3_3G018200, CsaV3_3G018600, CsaV3_3G018660, CsaV3_3G018710, CsaV3_3G018790, CsaV3_3G019270, CsaV3_3G019530, CsaV3_3G019680, CsaV3_3G019780, CsaV3_3G020270, CsaV3_3G020410, CsaV3_3G020440, CsaV3_3G020650, CsaV3_3G020750, CsaV3_3G020850, CsaV3_3G021000, CsaV3_3G021840, CsaV3_3G021970, CsaV3_3G021980, CsaV3_3G022150, CsaV3_3G022290, CsaV3_3G022370, CsaV3_3G022420, CsaV3_3G022470, CsaV3_3G022570,
CsaV3_3G022590, CsaV3_3G022730, CsaV3_3G022770, CsaV3_3G022870, CsaV3_3G023340, CsaV3_3G023680, CsaV3_3G023720, CsaV3_3G024970, CsaV3_3G026410, CsaV3_3G026470, CsaV3_3G026520, CsaV3_3G026600, CsaV3_3G026610, CsaV3_3G026740, CsaV3_3G026870, CsaV3_3G026920, CsaV3_3G026930, CsaV3_3G027270, CsaV3_3G027360, CsaV3_3G027390, CsaV3_3G027730, CsaV3_3G028240, CsaV3_3G028340, CsaV3_3G028610, CsaV3_3G028730,
CsaV3_3G029900, CsaV3_3G030040, CsaV3_3G030080, CsaV3_3G030370, CsaV3_3G030830, CsaV3_3G030950, CsaV3_3G031320, CsaV3_3G031350, CsaV3_3G031400, CsaV3_3G031570, CsaV3_3G031900, CsaV3_3G032170, CsaV3_3G032430, CsaV3_3G032480, CsaV3_3G033000, CsaV3_3G033070, CsaV3_3G033200, CsaV3_3G033350, CsaV3_3G033620, CsaV3_3G033700, CsaV3_3G034120, CsaV3_3G034490, CsaV3_3G034630, CsaV3_3G034660, CsaV3_3G034840,
CsaV3_3G034890, CsaV3_3G034960, CsaV3_3G035430, CsaV3_3G035450, CsaV3_3G035470, CsaV3_3G035490, CsaV3_3G035680, CsaV3_3G035720, CsaV3_3G035910, CsaV3_3G036040, CsaV3_3G036140, CsaV3_3G036200, CsaV3_3G036480, CsaV3_3G036660, CsaV3_3G036690, CsaV3_3G036820, CsaV3_3G036920, CsaV3_3G036930, CsaV3_3G036970, CsaV3_3G037090, CsaV3_3G037220, CsaV3_3G037570, CsaV3_3G037710, CsaV3_3G037720, CsaV3_3G038000,
CsaV3_3G038020, CsaV3_3G038100, CsaV3_3G038110, CsaV3_3G038590, CsaV3_3G038700, CsaV3_3G038890, CsaV3_3G038950, CsaV3_3G039040, CsaV3_3G039080, CsaV3_3G039100, CsaV3_3G039140, CsaV3_3G039150, CsaV3_3G039250, CsaV3_3G039320, CsaV3_3G039330, CsaV3_3G039470, CsaV3_3G039670, CsaV3_3G039880, CsaV3_3G040020, CsaV3_3G040130, CsaV3_3G040450, CsaV3_3G040560, CsaV3_3G040640, CsaV3_3G040690, CsaV3_3G040700,
CsaV3_3G041140, CsaV3_3G041280, CsaV3_3G041310, CsaV3_3G041500, CsaV3_3G041510, CsaV3_3G041670, CsaV3_3G041870, CsaV3_3G042290, CsaV3_3G042520, CsaV3_3G042700, CsaV3_3G042760, CsaV3_3G042970, CsaV3_3G043090, CsaV3_3G043310, CsaV3_3G043350, CsaV3_3G043510, CsaV3_3G043660, CsaV3_3G043830, CsaV3_3G043990, CsaV3_3G044120, CsaV3_3G044260, CsaV3_3G044410, CsaV3_3G044530, CsaV3_3G044540, CsaV3_3G044600,
CsaV3_3G045170, CsaV3_3G045220, CsaV3_3G045310, CsaV3_3G045410, CsaV3_3G045440, CsaV3_3G045480, CsaV3_3G045550, CsaV3_3G045570, CsaV3_3G045590, CsaV3_3G045690, CsaV3_3G045800, CsaV3_3G046280, CsaV3_3G046400, CsaV3_3G046440, CsaV3_3G046530, CsaV3_3G046540, CsaV3_3G046630, CsaV3_3G047140, CsaV3_3G047460, CsaV3_3G047610, CsaV3_3G047690, CsaV3_3G047950, CsaV3_3G048000, CsaV3_3G048150, CsaV3_3G048260

Identifier: 15
Child terms with annotated genes: RNA biosynthesis > DNA-dependent RNA polymerase (Pol) complexes (32); RNA biosynthesis > RNA polymerase I-dependent transcription (7); RNA biosynthesis > RNA polymerase II-dependent transcription (141); RNA biosynthesis > RNA polymerase III-dependent transcription (16); RNA biosynthesis > transcriptional regulation (1546); RNA biosynthesis > organelle machinery (88)
